Chemical carcinogenesis - receptor activation - Dasypus novemcinctus (nine-banded armadillo)
KEGG pathway dnm05207
Organism: Dasypus novemcinctus (nine-banded armadillo) (Eukaryotes > Animals > Mammals > other Eutheria)
Projected from a reference pathway through KEGG orthologs, so not all of it need apply to this organism.
Class: Human Diseases > Cancer: overview

Carcinogenesis is a multistage process that consists of initiation, promotion, and progression stages. Chemicals or environmental factors may act at any of these stages to induce and/or enhance the carcinogenic process. Based on their mode-of-action, carcinogens can be classified as genotoxic or non-genotoxic. Genotoxic agent begins their action at the deoxyribonucleic acid (DNA) level, causing DNA damage through several mechanisms. Non-genotoxic carcinogens are chemicals that cause the development of tumors through multiple non-genotoxic events and epigenetic alterations without direct interaction with DNA. One non-genotoxic mechanism involves receptor activation. Biological mechanisms involving receptor activation fall into two broad categories: (i) those that involve cell surface receptors and some intracellular receptors that activate signal transduction pathways, resulting in biological responses, including gene transcription, and (ii) those that involve intracellular receptors that translocate into the nucleus and act as transcription factors regulating gene expression. Both classes of receptors can be involved in mechanisms of carcinogenesis.

[Interactions and regulation (reference wiring, genes placed by orthology)]
* Nicotine activates CHRNA7, CHRNA4/CHRNB2, CHRNA3/CHRNB4 and CHRNA3/CHRNB2.
* CHRNA4/CHRNB2 activates JAK2.
* JAK2 activates STAT3.
* STAT3 induces expression of IKBKE and CCND1.
* CHRNA7 activates ARRB1/ARRB2 and JAK2.
* ARRB1/ARRB2 activates SRC.
* SRC activates RAF1.
* RAF1 activates RB1.
* 4-(N-Nitrosomethylamino)-1-(3-pyridyl)-1-butanone activates CHRNA7, CHRNA4/CHRNB2, CHRNA3/CHRNB4 and CHRNA3/CHRNB2.
* N'-Nitrosonornicotine activates CHRNA7, CHRNA4/CHRNB2, CHRNA3/CHRNB4 and CHRNA3/CHRNB2.
* Calcium cation activates PIK3CB group (PIK3CB, PIK3CD, PIK3CA, PIK3R3, PIK3R2, PIK3R1) and HRAS group (HRAS, KRAS, NRAS, 101414240 [NRAS]).
* PIK3CB group activates Phosphatidylinositol-3,4,5-trisphosphate.
* Phosphatidylinositol-3,4,5-trisphosphate activates AKT2/AKT3/AKT1.
* AKT2/AKT3/AKT1 activates MTOR, NFKB1/RELA and 101420644 [BIRC5].
* HRAS group activates RAF1.
* RAF1 activates MAP2K1/MAP2K2 by phosphorylation.
* MAP2K1/MAP2K2 activates MAPK1/MAPK3 by phosphorylation.
* MAPK1/MAPK3 activates FOS, JUN, MYC and BCL2.
* Serotonin indirectly activates PRKCA/PRKCB/PRKCG.
* PRKCA/PRKCB/PRKCG activates RAF1.
* Bombesin indirectly activates PRKCA/PRKCB/PRKCG.
* L-Adrenaline activates ADRB1/ADRB2/ADRB3.
* ADRB1/ADRB2/ADRB3 activates 101428152 [GNAS] and GNAI2/GNAI3/GNAI1.
* GNAI2/GNAI3/GNAI1 activates PIK3CB group.
* AKT2/AKT3/AKT1 inhibits BAD by phosphorylation.
* 101428152 [GNAS] activates ADCY1 group (ADCY1, ADCY3, ADCY4, ADCY5, ADCY6, ADCY7, ADCY8, ADCY9).
* ADCY1 group activates 3',5'-Cyclic AMP.
* 3',5'-Cyclic AMP activates PRKACB/PRKACA/101413809 [PKA].
* PRKACB/PRKACA/101413809 [PKA] activates CREB1 group (CREB1, ATF2, ATF4, CREB3, CREB3L1, CREB3L3, CREB3L2, CREB3L4, CREB5, ATF6B, 101410879 [ATF4]) by phosphorylation.
* L-Noradrenaline activates ADRB1/ADRB2/ADRB3.
* Nicotine activates ADRB1/ADRB2/ADRB3 and CHRNA9.
* CHRNA9 activates PIK3CB group.
* PIK3CB group activates RPS6KA3 group (RPS6KA3, RPS6KA6, RPS6KA2, RPS6KA1).
* AKT2/AKT3/AKT1 activates ESR1/ESR2 by phosphorylation.
* RPS6KA3 group activates ESR1/ESR2.
* 4-(N-Nitrosomethylamino)-1-(3-pyridyl)-1-butanone activates ADRB1/ADRB2/ADRB3 and CHRNA9.
* Bisphenol A activates ESR1/ESR2.
* ESR1/ESR2 activates SRC.
* SRC activates HRAS group.
* MAPK1/MAPK3 activates ESR1/ESR2 by phosphorylation.
* Estradiol-17beta activates ESR1/ESR2.
* Bisphenol A activates EGFR.
* EGFR activates GRB2.
* GRB2 activates SOS2.
* SOS2 activates HRAS group.
* The complex of VDR/FOS/JUN + ESR1/ESR2 induces expression of CHRNA9 and CCND3.
* Arsenite/Sodium arsenite activates EGFR.
* EGFR activates PIK3CB group.
* AKT2/AKT3/AKT1 indirectly activates MTOR.
* MTOR inhibits EIF4EBP1 by phosphorylation.
* MTOR activates RPS6KB2/RPS6KB1 by phosphorylation.
* Progesterone activates PAQR7/PAQR8/PAQR5, PGR and AR.
* PAQR7/PAQR8/PAQR5 activates PIK3CB group.
* Medroxyprogesterone acetate activates PAQR7/PAQR8/PAQR5, the complex of PGR + SRC, PGR and AR.
* The complex of PGR + SRC activates PIK3CB group and GRB2.
* PGR induces expression of CCND1, TNFSF11, STAT5A/STAT5B, BCL6, KLF5, KLF4/101439576 [KLF4], WNT1, NOTCH2 and JAG1.
* ESR1/ESR2 induces expression of EGF, FGF9 group (FGF9, FGF4, FGF3, FGF8, FGF16, FGF18, FGF5, FGF7, FGF17, FGF10, FGF6, FGF20) and DLL4/DLL1/DLL3.
* 2,3,7,8-Tetrachlorodibenzodioxin activates AHR.
* Benzo[a]pyrene activates AHR.
* Hexachlorobenzene activates AHR.
* 3,3',4,4',5-Pentachlorobiphenyl activates AHR.
* DDT activates NR1I3.
* The complex of AHR + ARNT induces expression of CYP1A1, CYP1B1, EPHX1/EPHX2/EPHX4, MGST1 group (MGST1, MGST2, MGST3, GSTO1, GSTO2, GSTM3, GSTT2B, 101430257 [GST], 101430967 [GST], 101432311 [GST], 101437898 [GST], 101438498 [GST], 101440630 [GST], 101441352 [GST], 101442377 [GST], 101443282 [GST], 101443718 [GST], 101443729 [GST]), 101429198 [UGT] group (101429198 [UGT], 101429936 [UGT], 101430379 [UGT], 101436400 [UGT], 101437136 [UGT], 101439015 [UGT], 101440732 [UGT]) and 101434321 [CYP2B]/101439883 [CYP2B].
* Bis(2-ethylhexyl)phthalate activates PPARA.
* Di(2-ethylhexyl) adipate activates PPARA.
* Nafenopin activates PPARA.
* Clofibrate activates PPARA.
* Phenobarbital activates NR1I3.
* Gemfibrozil activates PPARA.
* Trichloroacetate activates PPARA.
* The complex of NR1I3 + RXRA/RXRB/RXRG induces expression of 101434321 [CYP2B]/101439883 [CYP2B], 101412004 [CYP3A] group (101412004 [CYP3A], 101412143 [CYP3A], 101442567 [CYP3A], 101443605 [CYP3A]) and CYP1A1 group (CYP1A1, 101424165 [CYP1A2], 101426385 [CYP1A2], 101432104 [CYP1A2]).
* PPARA binds RXRA/RXRB/RXRG.

[Genes]
* 101429198: glucuronosyltransferase [K00699; EC 2.4.1.17]
* 101429936: glucuronosyltransferase [K00699; EC 2.4.1.17]
* 101430379: glucuronosyltransferase [K00699; EC 2.4.1.17]
* 101436400: glucuronosyltransferase [K00699; EC 2.4.1.17]
* 101437136: glucuronosyltransferase [K00699; EC 2.4.1.17]
* 101439015: glucuronosyltransferase [K00699; EC 2.4.1.17]
* 101440732: glucuronosyltransferase [K00699; EC 2.4.1.17]
* MGST1 (101411152): microsomal glutathione S-transferase 1 [K00799; EC 2.5.1.18]
* MGST2 (101420329): microsomal glutathione S-transferase 2 isoform X1 [K00799; EC 2.5.1.18]
* MGST3 (101425473): microsomal glutathione S-transferase 3 [K00799; EC 2.5.1.18]
* 101430257: glutathione S-transferase [K00799; EC 2.5.1.18]
* 101430967: glutathione S-transferase [K00799; EC 2.5.1.18]
* 101432311: glutathione S-transferase [K00799; EC 2.5.1.18]
* GSTO1 (101433517): LOW QUALITY PROTEIN: glutathione S-transferase omega-1 [K00799; EC 2.5.1.18]
* GSTO2 (101433952): glutathione S-transferase omega-2 isoform X1 [K00799; EC 2.5.1.18]
* GSTM3 (101437181): glutathione S-transferase Mu 3 [K00799; EC 2.5.1.18]
* 101437898: glutathione S-transferase [K00799; EC 2.5.1.18]
* 101438498: glutathione S-transferase [K00799; EC 2.5.1.18]
* 101440630: glutathione S-transferase [K00799; EC 2.5.1.18]
* 101441352: glutathione S-transferase [K00799; EC 2.5.1.18]
* 101442377: glutathione S-transferase [K00799; EC 2.5.1.18]
* 101443282: glutathione S-transferase [K00799; EC 2.5.1.18]
* 101443718: glutathione S-transferase [K00799; EC 2.5.1.18]
* 101443729: glutathione S-transferase [K00799; EC 2.5.1.18]
* GSTT2B (101444469): glutathione S-transferase theta-2B [K00799; EC 2.5.1.18]
* PIK3CB (101426945): phosphatidylinositol 4,5-bisphosphate 3-kinase catalytic subunit beta isoform [K00922; EC 2.7.1.153]
* PIK3CD (101443761): phosphatidylinositol 4,5-bisphosphate 3-kinase catalytic subunit delta isoform isoform X1 [K00922; EC 2.7.1.153]
* PIK3CA (101444276): phosphatidylinositol 4,5-bisphosphate 3-kinase catalytic subunit alpha isoform [K00922; EC 2.7.1.153]
* EPHX1 (101418215): LOW QUALITY PROTEIN: epoxide hydrolase 1 [K01253; EC 3.3.2.9]
* BAD (101414407): bcl2-associated agonist of cell death [K02158]
* BCL2 (101445333): apoptosis regulator Bcl-2 isoform X1 [K02161]
* CDC6 (101433652): cell division control protein 6 homolog [K02213]
* NFKB1 (101437556): LOW QUALITY PROTEIN: nuclear factor NF-kappa-B p105 subunit [K02580]
* PIK3R3 (101423744): phosphatidylinositol 3-kinase regulatory subunit gamma [K02649]
* PIK3R2 (101433347): phosphatidylinositol 3-kinase regulatory subunit beta [K02649]
* PIK3R1 (101435351): phosphatidylinositol 3-kinase regulatory subunit alpha isoform X1 [K02649]
* PRKCA (101447838): protein kinase C alpha type isoform X1 [K02677; EC 2.7.11.13]
* HRAS (101419480): GTPase HRas isoform X1 [K02833]
* SOS2 (101433544): son of sevenless homolog 2 [K03099]
* WNT1 (101431125): proto-oncogene Wnt-1 [K03209]
* HSP90AA1 (101442872): heat shock protein HSP 90-alpha A2 [K04079]
* ADRB1 (101443500): LOW QUALITY PROTEIN: beta-1 adrenergic receptor [K04141]
* ADRB2 (101431384): beta-2 adrenergic receptor [K04142]
* ADRB3 (101422800): beta-3 adrenergic receptor [K04143]
* CACNA1A (101424427): voltage-dependent P/Q-type calcium channel subunit alpha-1A [K04344]
* 101413809: cAMP-dependent protein kinase type 2 [K04345; EC 2.7.11.11]
* PRKACB (101423692): LOW QUALITY PROTEIN: cAMP-dependent protein kinase catalytic subunit beta [K04345; EC 2.7.11.11]
* PRKACA (101445596): uncharacterized protein LOC101445596 [K04345; EC 2.7.11.11]
* EGF (101418748): pro-epidermal growth factor isoform X1 [K04357]
* FGF9 (101415616): fibroblast growth factor 9 [K04358]
* FGF4 (101421519): fibroblast growth factor 4 [K04358]
* FGF3 (101421964): fibroblast growth factor 3 [K04358]
* FGF8 (101422310): fibroblast growth factor 8 isoform X1 [K04358]
* FGF16 (101428775): fibroblast growth factor 16 [K04358]
* FGF18 (101429151): fibroblast growth factor 18 [K04358]
* FGF5 (101433683): fibroblast growth factor 5 [K04358]
* FGF7 (101436951): fibroblast growth factor 7 [K04358]
* FGF17 (101442177): fibroblast growth factor 17 isoform X1 [K04358]
* FGF10 (101443033): fibroblast growth factor 10 [K04358]
* FGF6 (101444714): fibroblast growth factor 6 [K04358]
* FGF20 (101447924): fibroblast growth factor 20 [K04358]
* EGFR (105746538): epidermal growth factor receptor [K04361; EC 2.7.10.1]
* GRB2 (101422156): growth factor receptor-bound protein 2 [K04364]
* RAF1 (101421211): RAF proto-oncogene serine/threonine-protein kinase isoform X1 [K04366; EC 2.7.11.1]
* MAP2K1 (101435268): dual specificity mitogen-activated protein kinase kinase 1 isoform X1 [K04368; EC 2.7.12.2]
* MAP2K2 (101420546): mitogen-activated protein kinase kinase 2 [K04369; EC 2.7.12.2]
* MAPK1 (101430570): mitogen-activated protein kinase 1 [K04371; EC 2.7.11.24]
* MAPK3 (101435742): mitogen-activated protein kinase 3 [K04371; EC 2.7.11.24]
* RPS6KA3 (101413415): ribosomal protein S6 kinase alpha-3 [K04373; EC 2.7.11.1]
* RPS6KA6 (101431289): ribosomal protein S6 kinase alpha-1/2/3/6 [K04373; EC 2.7.11.1]
* RPS6KA2 (101433632): ribosomal protein S6 kinase alpha-2 isoform X1 [K04373; EC 2.7.11.1]
* RPS6KA1 (101437144): ribosomal protein S6 kinase alpha-1 isoform X1 [K04373; EC 2.7.11.1]
* 101410879: cyclic AMP-dependent transcription factor ATF-4-like [K04374]
* ATF4 (101410933): cyclic AMP-dependent transcription factor ATF-4 [K04374]
* MYC (101411312): myc proto-oncogene protein isoform X1 [K04377]
* FOS (101431782): proto-oncogene c-Fos [K04379]
* ARRB1 (101428693): beta-arrestin-1 isoform X5 [K04439]
* ARRB2 (101446221): beta-arrestin-2 isoform X1 [K04439]
* JAK2 (101416389): tyrosine-protein kinase JAK2 [K04447; EC 2.7.10.2]
* JUN (101412001): transcription factor AP-1 [K04448]
* ATF2 (101414225): cyclic AMP-dependent transcription factor ATF-2 isoform X1 [K04450]
* AKT2 (101419022): RAC-beta serine/threonine-protein kinase isoform X1 [K04456; EC 2.7.11.1]
* AKT3 (101428799): RAC-gamma serine/threonine-protein kinase isoform X1 [K04456; EC 2.7.11.1]
* AKT1 (101445813): RAC-alpha serine/threonine-protein kinase [K04456; EC 2.7.11.1]
* CCND1 (101420648): G1/S-specific cyclin-D1 [K04503]
* GNAI2 (101426647): guanine nucleotide-binding protein G(i) subunit alpha-2 isoform X1 [K04630]
* GNAI3 (101441349): guanine nucleotide-binding protein G(k) subunit alpha [K04630]
* GNAI1 (101447951): guanine nucleotide-binding protein G(i) subunit alpha-1 isoform X2 [K04630]
* 101428152: guanine nucleotide-binding protein G(s) subunit alpha [K04632]
* RPS6KB2 (101434210): ribosomal protein S6 kinase beta-2 [K04688; EC 2.7.11.1]
* RPS6KB1 (101439255): ribosomal protein S6 kinase beta-1 isoform X1 [K04688; EC 2.7.11.1]
* STAT3 (101444225): signal transducer and activator of transcription 3 isoform X1 [K04692]
* XIAP (101435770): E3 ubiquitin-protein ligase XIAP [K04725; EC 2.3.2.27]
* RELA (101417885): transcription factor p65 [K04735]
* CHRNA3 (101419239): neuronal acetylcholine receptor subunit alpha-3 [K04805]
* CHRNA4 (101413759): neuronal acetylcholine receptor subunit alpha-4 [K04806]
* CHRNA7 (101446663): CHRNA7-FAM7A fusion protein [K04809]
* CHRNA9 (101420994): neuronal acetylcholine receptor subunit alpha-9 [K04810]
* CHRNB2 (101425794): neuronal acetylcholine receptor subunit beta-2 [K04813]
* CHRNB4 (101419674): neuronal acetylcholine receptor subunit beta-4 [K04815]
* CACNA1C (101431301): voltage-dependent L-type calcium channel subunit alpha-1C isoform X9 [K04850]
* CACNA1D (101418484): LOW QUALITY PROTEIN: voltage-dependent L-type calcium channel subunit alpha-1D [K04851]
* CACNA1F (101421427): LOW QUALITY PROTEIN: voltage-dependent L-type calcium channel subunit alpha-1F [K04853]
* CACNA1S (101431251): voltage-dependent L-type calcium channel subunit alpha-1S isoform X1 [K04857]
* VEGFA (101418722): vascular endothelial growth factor A [K05448]
* TNFSF11 (101429635): tumor necrosis factor ligand superfamily member 11 [K05473]
* SRC (101426457): proto-oncogene tyrosine-protein kinase Src [K05704; EC 2.7.10.2]
* CREB1 (101434860): cyclic AMP-responsive element-binding protein 1 [K05870]
* DLL4 (101427911): delta [K06051]
* DLL1 (101436535): delta [K06051]
* DLL3 (101440620): delta [K06051]
* JAG1 (101446816): protein jagged-1 [K06052]
* RB1 (101441708): LOW QUALITY PROTEIN: retinoblastoma-associated protein [K06618]
* CDC25A (101423936): M-phase inducer phosphatase 1 isoform X1 [K06645; EC 3.1.3.48]
* MTOR (101434069): LOW QUALITY PROTEIN: serine/threonine-protein kinase mTOR [K07203; EC 2.7.11.1]
* EIF4EBP1 (101428978): eukaryotic translation initiation factor 4E-binding protein 1 [K07205]
* IKBKE (101413159): inhibitor of nuclear factor kappa-B kinase subunit epsilon isoform X1 [K07211; EC 2.7.11.10]
* PPARA (101430243): peroxisome proliferator-activated receptor alpha isoform X4 [K07294]
* CYP1A1 (101423437): cytochrome P450 family 1 subfamily A1 [K07408; EC 1.14.14.1]
* 101424165: cytochrome P450 family 1 subfamily A2 [K07409; EC 1.14.14.1]
* 101426385: cytochrome P450 family 1 subfamily A2 [K07409; EC 1.14.14.1]
* 101432104: cytochrome P450 family 1 subfamily A2 [K07409; EC 1.14.14.1]
* CYP1B1 (101414120): cytochrome P450 family 1 subfamily B1 [K07410; EC 1.14.14.1]
* 101434321: cytochrome P450 family 2 subfamily B [K07412; EC 1.14.14.1]
* 101439883: cytochrome P450 family 2 subfamily B [K07412; EC 1.14.14.1]
* 101412004: cytochrome P450 family 3 subfamily A [K07424; EC 1.14.14.1]
* 101412143: cytochrome P450 family 3 subfamily A [K07424; EC 1.14.14.1]
* 101442567: cytochrome P450 family 3 subfamily A [K07424; EC 1.14.14.1]
* 101443605: cytochrome P450 family 3 subfamily A [K07424; EC 1.14.14.1]
* KRAS (101412233): GTPase KRas isoform X4 [K07827]
* 101414240: LOW QUALITY PROTEIN: GTPase NRas-like [K07828]
* NRAS (101430817): GTPase NRas [K07828]
* ADCY1 (101411559): adenylate cyclase type 1 [K08041; EC 4.6.1.1]
* ADCY3 (101411573): adenylate cyclase type 3 [K08043; EC 4.6.1.1]
* ADCY4 (101419332): adenylate cyclase type 4 [K08044; EC 4.6.1.1]
* ADCY5 (101417345): adenylate cyclase type 5 [K08045; EC 4.6.1.1]
* ADCY6 (101442950): adenylate cyclase type 6 [K08046; EC 4.6.1.1]
* ADCY7 (101427927): LOW QUALITY PROTEIN: adenylate cyclase type 7 [K08047; EC 4.6.1.1]
* ADCY8 (101422732): adenylate cyclase 8 [K08048; EC 4.6.1.1]
* ADCY9 (101442901): adenylate cyclase type 9 [K08049; EC 4.6.1.1]
* RXRA (101411907): retinoic acid receptor RXR-alpha isoform X2 [K08524]
* RXRB (101414688): LOW QUALITY PROTEIN: retinoic acid receptor RXR-beta [K08525]
* RXRG (101428198): retinoic acid receptor RXR-gamma isoform X1 [K08526]
* VDR (101435111): vitamin D3 receptor [K08539]
* NR1I3 (101447036): nuclear receptor subfamily 1 group I member 3 isoform X1 [K08541]
* ESR1 (101413338): estrogen receptor isoform X1 [K08550]
* ESR2 (101415986): estrogen receptor beta [K08551]
* PGR (101428963): progesterone receptor [K08556]
* AR (101426971): androgen receptor isoform X1 [K08557]
* EPHX2 (101446323): bifunctional epoxide hydrolase 2 isoform X1 [K08726; EC 3.3.2.10, 3.1.3.76]
* 101420644: LOW QUALITY PROTEIN: baculoviral IAP repeat-containing protein 5 [K08731]
* CREB5 (101426399): cyclic AMP-responsive element-binding protein 5 isoform X1 [K09047]
* CREB3 (101411890): cyclic AMP-responsive element-binding protein 3 [K09048]
* CREB3L1 (101414637): cyclic AMP-responsive element-binding protein 3-like protein 1 [K09048]
* CREB3L3 (101424631): LOW QUALITY PROTEIN: cyclic AMP-responsive element-binding protein 3-like protein 3 [K09048]
* CREB3L2 (101435604): cyclic AMP-responsive element-binding protein 3-like protein 2 isoform X1 [K09048]
* CREB3L4 (101442310): cyclic AMP-responsive element-binding protein 3-like protein 4 isoform X1 [K09048]
* ATF6B (101425452): cyclic AMP-dependent transcription factor ATF-6 beta [K09049]
* AHR (101414308): aryl hydrocarbon receptor [K09093]
* ARNT (101428022): aryl hydrocarbon receptor nuclear translocator [K09097]
* KLF5 (101425581): Krueppel-like factor 5 [K09206]
* HSP90B1 (101438170): endoplasmin [K09487]
* CCND3 (101427751): G1/S-specific cyclin-D3 isoform X1 [K10152]
* STAT5A (101443775): signal transducer and activator of transcription 5A isoform X2 [K11223]
* STAT5B (101419007): signal transducer and activator of transcription 5B [K11224]
* KPNB1 (101419771): LOW QUALITY PROTEIN: importin subunit beta-1 [K14293]
* KPNA6 (101424724): importin subunit alpha-7 [K15042]
* KPNA5 (101442874): importin subunit alpha-6 [K15042]
* 101437834: LOW QUALITY PROTEIN: importin subunit alpha-1-like [K15043]
* KPNA7 (101439705): importin subunit alpha-8 [K15043]
* KPNA2 (101443608): importin subunit alpha-1 [K15043]
* BCL6 (101424685): LOW QUALITY PROTEIN: B-cell lymphoma 6 protein [K15618]
* 101434230: cytosolic prostaglandin-E synthase [K15730; EC 5.3.99.3]
* PTGES3 (101438483): prostaglandin E synthase 3 [K15730; EC 5.3.99.3]
* AIPL1 (101430503): AH receptor-interacting protein [K17767]
* AIP (101435349): AH receptor-interacting protein [K17767]
* KLF4 (101419229): Krueppel-like factor 4 isoform X1 [K17846]
* 101439576: Krueppel-like factor 4 [K17846]
* FGF2 (101423570): fibroblast growth factor 2 [K18497]
* PRKCB (101421680): protein kinase C beta type isoform X1 [K19662; EC 2.7.11.13]
* PRKCG (101447351): protein kinase C gamma type isoform X1 [K19663; EC 2.7.11.13]
* NOTCH2 (101438192): neurogenic locus notch homolog protein 2 [K20994]
* EPHX4 (101445575): epoxide hydrolase 4 [K22369; EC 3.3.-.-]
* KPNA4 (101443085): importin subunit alpha-3 [K23583]
* KPNA3 (101447647): importin subunit alpha-4 [K23583]
* KPNA1 (101444935): importin subunit alpha-5 [K23940]
* PAQR7 (101424094): membrane progestin receptor alpha [K25039]
* PAQR8 (101421411): membrane progestin receptor beta [K25040]
* PAQR5 (101444195): membrane progestin receptor gamma [K25041]
